Biotin biosynthesis in Methylobacterium nodulans ORS 2060

Class: Cofactor biosynthesis. Proteins placed by automatic annotation (unreviewed entries).

Sub-pathway: 7,8-diaminononanoate from 8-amino-7-oxononanoate (SAM route)
Step 1 of 1: adenosylmethionine--8-amino-7-oxononanoate transaminase (EC 2.6.1.62). Genes: bioA (Mnod_6359, B8IBW4)
  (8S)-8-amino-7-oxononanoate + S-adenosyl-L-methionine = S-adenosyl-4-methylsulfanyl-2-oxobutanoate + (7R,8S)-7,8-diammoniononanoate [RHEA:16861]
